EMBL GEMs Rhizobium miluonense HAMBI 2971: Alternate Carbon Metabolism
Organism: Rhizobium miluonense HAMBI 2971
118 reactions and 124 genes.
The model file names no subsystems; reactions are grouped by the subsystem or pathway that their identifiers have in BiGG, VMH, KEGG or MetaCyc, so a group may be only a fragment of its pathway.

- H+ + NADH + 2-Dehydro-D-gluconate → D-Gluconate + NAD+ in the cytosol. 2-dehydro-D-gluconate reductase (NADH), encoded by WP_092855973.1.
- 5-Dehydro-D-gluconate + H+ + NADPH ⇌ D-Gluconate + NADP+ in the cytosol. 5-dehydro-D-gluconate reductase (EC 1.1.1.69), encoded by WP_092843930.1.
- ATP + D-Gluconate → 6-Phospho-D-gluconate + ADP + H+ in the cytosol. Gluconokinase (EC 2.7.1.12), encoded by WP_092843928.1 or WP_092851184.1.
- H+ + NADPH + 2-Dehydro-D-gluconate → D-Gluconate + NADP+ in the cytosol. 2-dehydro-D-gluconate reductase (NADPH) (EC 1.1.1.215), encoded by WP_092855973.1.
- H2O + 2-Hydroxyhepta-2-4-dienedioate → 2,4-Dihydroxyhept-2-enedioate in the cytosol. 2hh24dd hydratase, encoded by WP_092844551.1.
- 2,4-Dihydroxyhept-2-enedioate → Pyruvate + Succinic semialdehyde in the cytosol. 2,4-dihydroxyhept-2-ene-1,7-dioic acid aldolase (EC 4.1.2.52), encoded by WP_092844553.1 or (WP_092844553.1 and WP_092856380.1).
- 2-Dehydro-3-deoxy-D-galactonate 6-phosphate ⇌ Glyceraldehyde 3-phosphate + Pyruvate in the cytosol. 2-dehydro-3-deoxy-6-phosphogalactonate aldolase (EC 4.1.2.55), encoded by WP_092846944.1.
- Methylisocitrate ⇌ Pyruvate + Succinate in the cytosol. Methylisocitrate lyase (EC 4.1.3.30), encoded by WP_092856485.1.
- Propanoyl-CoA + Succinate → Propionate (n-C3:0) + Succinyl-CoA in the cytosol. Propanoyl-CoA: succinate CoA-transferase (EC 2.8.3.1), encoded by WP_092855731.1.
- ATP + CoA + Propionate (n-C3:0) → ADP + Phosphate + Propanoyl-CoA in the cytosol. Acetate-CoA ligase (ADP-forming) (EC 6.2.1.13), encoded by WP_092846460.1.
- H2O + Oxaloacetate + Propanoyl-CoA → 2-Methylcitrate + CoA + H+ in the cytosol. 2-methylcitrate synthase (EC 2.3.3.5), no gene assigned.
- 2-Methylcitrate → Cis-2-Methylaconitate + H2O in the cytosol. 2-methylcitrate dehydratase (EC 4.2.1.79), no gene assigned.
- Cis-2-Methylaconitate + H2O ⇌ Methylisocitrate in the cytosol. 2-methylisocitrate dehydratase (EC 4.2.1.99), encoded by WP_092849438.1.
- Phosphate + Propanoyl-CoA → CoA + Propanoyl phosphate in the cytosol. Phosphate acetyltransferase (EC 2.3.1.8), no gene assigned.
- ADP + Propanoyl phosphate ⇌ ATP + Propionate (n-C3:0) in the cytosol. Propionate kinase (EC 2.7.2.15), encoded by WP_092843248.1 or WP_092852807.1.
- Succinyl-CoA → (S)-Methylmalonyl-CoA in the cytosol. Methylmalonyl-CoA mutase, encoded by WP_092846071.1.
- (R)-Methylmalonyl-CoA ⇌ (S)-Methylmalonyl-CoA in the cytosol. Methylmalonyl-CoA epimerase (EC 5.1.99.1), encoded by WP_092844832.1.
- Succinyl-CoA → (R)-Methylmalonyl-CoA in the cytosol. Methylmalonyl-CoA mutase (EC 5.4.99.2), encoded by WP_092846071.1.
- D-Ribulose 5-phosphate ⇌ D-Arabinose 5-phosphate in the cytosol. Arabinose-5-phosphate isomerase (EC 5.3.1.13), encoded by WP_092850809.1.
- Arbutin 6-phosphate + H2O → D-Glucose 6-phosphate + Hydroquinone in the cytosol. Arbutin 6-phosphate glucohydrolase (EC 3.2.1.86), encoded by WP_092846745.1.
- D-Glucose 1-phosphate ⇌ D-Glucose 6-phosphate in the cytosol. Phosphoglucomutase (EC 5.4.2.5), encoded by WP_092843434.1 or WP_092845998.1 or WP_092852518.1.
- D-Glucose 6-phosphate + UDPglucose → H+ + Alpha,alpha'-Trehalose 6-phosphate + UDP in the cytosol. Alpha,alpha-trehalose-phosphate synthase (UDP-forming) (EC 2.4.1.15), encoded by WP_092843250.1.
- H2O + Alpha,alpha'-Trehalose 6-phosphate → D-Glucose 6-phosphate + D-Glucose in the cytosol. Trehalose-6-phosphate hydrolase (EC 3.2.1.93), encoded by WP_092851287.1.
- D-Glucose ⇌ D-Fructose in the cytosol. Xylose isomerase (EC 5.3.1.5), encoded by WP_092850348.1.
- ATP + D-Fructose → ADP + D-Fructose 6-phosphate + H+ in the cytosol. Hexokinase (D-fructose:ATP) (EC 2.7.1.4), encoded by WP_092843057.1 or WP_092852499.1 or WP_092856156.1.
- D-Mannose 6-phosphate ⇌ D-Fructose 6-phosphate in the cytosol. Mannose-6-phosphate isomerase (EC 5.3.1.8), encoded by WP_092851695.1.
- NAD+ + D-Sorbitol 6-phosphate ⇌ D-Fructose 6-phosphate + H+ + NADH in the cytosol. Sorbitol-6-phosphate dehydrogenase (EC 1.1.1.140), encoded by WP_092845644.1.
- H2O + Alpha,alpha'-Trehalose 6-phosphate → Phosphate + Trehalose in the cytosol. Trehalose-phosphatase (EC 3.1.3.12), encoded by WP_092843248.1 or WP_092843250.1.
- H2O + Trehalose → 2 D-Glucose in the cytosol. Alpha,alpha-trehalase (EC 3.2.1.28), no gene assigned.
- N-acetylmuramate 6-phosphate + H2O → N-Acetyl-D-glucosamine 6-phosphate + D-Lactate in the cytosol. N-acetylmuramate 6-phosphate hydrolase (EC 4.2.1.126), encoded by WP_092847354.1.
- N-Acetyl-D-glucosamine 6-phosphate + H2O → Acetate + D-Glucosamine 6-phosphate in the cytosol. N-acetylglucosamine-6-phosphate deacetylase (EC 3.5.1.25), encoded by WP_092848040.1.
- D-Glucosamine 6-phosphate + H2O → D-Fructose 6-phosphate + Ammonium in the cytosol. Glucosamine-6-phosphate deaminase (EC 3.5.99.6), encoded by WP_092846753.1.
- N-Acetyl-D-mannosamine 6-phosphate ⇌ N-Acetyl-D-glucosamine 6-phosphate in the cytosol. N-acetylmannosamine 6-phosphate epimerase (EC 5.1.3.9), no gene assigned.
- N-Acetylneuraminate → N-Acetyl-D-mannosamine + Pyruvate in the cytosol. N-Acetylneuraminate lyase (EC 4.1.3.3), encoded by WP_092846711.1.
- N-Acetyl-D-mannosamine + ATP → N-Acetyl-D-mannosamine 6-phosphate + ADP + H+ in the cytosol. N-acetyl-D-mannosamine kinase (EC 2.7.1.60), encoded by WP_092848180.1.
- Adenosine + H2O → Adenine + D-Ribose in the cytosol. Adenosine hydrolase (EC 3.2.2.8), encoded by WP_092855793.1.
- ATP + D-Ribose → ADP + H+ + Alpha-D-Ribose 5-phosphate in the cytosol. Ribokinase (EC 2.7.1.15), encoded by WP_092843130.1 or WP_092844714.1 or WP_092847262.1.
- Alpha-D-Ribose 1-phosphate ⇌ Alpha-D-Ribose 5-phosphate in the cytosol. Phosphopentomutase (EC 5.4.2, 5.4.2.2, 5.4.2.7), encoded by WP_092843524.1 or WP_092850118.1.
- Methanol + NAD+ ⇌ Formaldehyde + H+ + NADH in the cytosol. Alcohol dehydrogenase (methanol) (EC 1.1.1.244), encoded by WP_092849821.1.
- D-Glyceraldehyde + H+ + NADH ⇌ Glycerol + NAD+ in the cytosol. Alcohol dehydrogenase (glycerol) (EC 1.1.1.72), encoded by WP_092850870.1 or WP_092851961.1 or WP_092854925.1.
- ATP + Glycerol → ADP + Glycerol 3-phosphate + H+ in the cytosol. Glycerol kinase (EC 2.7.1.30), encoded by WP_092843966.1 or WP_092854404.1.
- Glycerol 3-phosphate + NADP+ ⇌ Dihydroxyacetone phosphate + H+ + NADPH in the cytosol. Glycerol-3-phosphate dehydrogenase (NADP) (EC 1.1.1.94), encoded by WP_092849667.1.
- Dihydroxyacetone phosphate + H2O → Dihydroxyacetone + Phosphate in the cytosol. Alkaline phosphatase (EC 3.1.3.2), encoded by WP_092854446.1.
- L-Rhamnulose 1-phosphate ⇌ Dihydroxyacetone phosphate + L-Lactaldehyde in the cytosol. Rhamnulose-1-phosphate aldolase (EC 4.1.2.19), no gene assigned.
- H2O + L-Lactaldehyde + NAD+ → 2 H+ + L-Lactate + NADH in the cytosol. Lactaldehyde dehydrogenase (EC 1.2.1.22), encoded by WP_092844537.1 or WP_092845553.1 or WP_092852076.1 or WP_092854925.1 or WP_092856661.1.
- H+ + L-Lactaldehyde + NADH ⇌ (S)-Propane-1,2-diol + NAD+ in the cytosol. Lacaldehyde reductase (S-propane-1,2-diol forming) (EC 1.1.1.77), encoded by WP_092849821.1.
- Glycerol 3-phosphate + H2O → Glycerol + Phosphate in the cytosol. Glycerol-3-phosphatase (EC 3.1.3.21), encoded by WP_092850844.1.
- NAD+ + Butanol ⇌ Butanal + H+ + NADH in the cytosol. Alcohol dehydrogenase (butanol) (EC 1.1.1, 1.1.1.-), encoded by WP_092849821.1 or WP_092850870.1.
- Butanal + H2O + NAD+ → Butyrate (n-C4:0) + 2 H+ + NADH in the cytosol. Aldehyde dehydrogenase (butanal, NAD), encoded by WP_092852076.1 or WP_092856661.1.
- H2O + NAD+ + Phenylacetaldehyde ⇌ 2 H+ + NADH + Phenylacetic acid in the cytosol. Aldehyde dehydrogenase (phenylacetaldehyde, NAD) (EC 1.2.1.5), encoded by WP_092844577.1 or WP_092852208.1 or WP_092854547.1.
- ATP + CoA + Phenylacetic acid → AMP + Phenylacetyl-CoA + Diphosphate in the cytosol. Phenylacetate-CoA ligase (EC 6.2.1.30), encoded by WP_092843978.1 or WP_092851659.1.
- H+ + NADPH + O2 + Phenylacetyl-CoA → H2O + NADP+ + Ring 1,2-epoxyphenylacetyl-CoA in the cytosol. Ring 1,2-phenylacetyl-CoA epoxidase (NADPH), no gene assigned.
- Ring 1,2-epoxyphenylacetyl-CoA ⇌ 2-oxepin-2(3H)-ylideneacetyl-CoA in the cytosol. Ring 1,2-epoxyphenylacetyl-CoA isomerase (oxepin-CoA forming), encoded by WP_092843976.1.
- 2-oxepin-2(3H)-ylideneacetyl-CoA + 2 H2O + NADP+ → 3-oxo-5,6-dehydrosuberyl-CoA + 2 H+ + NADPH in the cytosol. Oxepin-CoA hydrolase/ 3-oxo-5,6-dehydrosuberyl-CoA semialdehyde dehydrogenase (NADP+), encoded by WP_092843981.1.
- 3-oxo-5,6-dehydrosuberyl-CoA + CoA → 2,3-dehydroadipyl-CoA + Acetyl-CoA in the cytosol. 3-oxo-5,6-dehydrosuberyl-CoA thiolase (EC 2.3.1.223), encoded by WP_092843976.1 and WP_092844008.1.
- 2,3-dehydroadipyl-CoA + H2O ⇌ (3S)-3-Hydroxyadipyl-CoA in the cytosol. 2,3-dehydroadipyl-CoA hydratase (EC 4.2.1.17), encoded by WP_092843974.1 or WP_092847043.1.
- (3S)-3-Hydroxyadipyl-CoA + NAD+ ⇌ H+ + NADH + 3-Oxoadipyl-CoA in the cytosol. 3-hydroxyadipyl-CoA dehydrogenase (NAD+) (EC 1.1.1.35), no gene assigned.
- H2O + NADP+ + Propanal → 2 H+ + NADPH + Propionate (n-C3:0) in the cytosol. Aldehyde dehydrogenase (propanal, NADP), encoded by WP_092845553.1.
- Allantoate + 2 H+ + 2 H2O → CO2 + 2 Ammonium + (-)-Ureidoglycolate in the cytosol. Allantoate amidohydrolase (EC 3.5.3.9), encoded by WP_092843223.1.
- D-Altronate → 2-Dehydro-3-deoxy-D-gluconate + H2O in the cytosol. Altronate hydrolase (EC 4.2.1.7), encoded by WP_092854782.1.
- 2-Dehydro-3-deoxy-D-gluconate + ATP → 2-Dehydro-3-deoxy-D-gluconate 6-phosphate + ADP + H+ in the cytosol. 2-dehydro-3-deoxygluconokinase (EC 2.7.1.45), encoded by WP_092853474.1.
- D Arabinose ⇌ D-Ribulose in the cytosol. L-fucose isomerase (EC 5.3.1.3), encoded by WP_092843169.1.
- H2O + 6pgg c → D-Glucose 6-phosphate + D-Glucose in the cytosol. 6-phospho-beta-glucosidase, encoded by WP_092846745.1.
- H2O + Cyclic diguanosine monophosphate → H+ + 5-Phosphoguanylyl(3->5)guanosine in the cytosol. 3,5-cyclic-nucleotide phosphodiesterase, encoded by WP_092844093.1 or WP_092845514.1 or WP_092847775.1 or WP_092852009.1 or WP_092855789.1.
- Cytidine + H2O → Cytosine + D-Ribose in the cytosol. Cytidine hydrolase (EC 3.2.2.8), encoded by WP_092855111.1 or WP_092855793.1.
- ATP + Deoxyribose → 2-Deoxy-D-ribose 5-phosphate + ADP + H+ in the cytosol. Deoxyribokinase (EC 2.7.1.15), encoded by WP_092844714.1.
- 2-Deoxy-D-ribose 5-phosphate → Acetaldehyde + Glyceraldehyde 3-phosphate in the cytosol. Deoxyribose-phosphate aldolase (EC 4.1.2.4), encoded by WP_092843535.1.
- Acetaldehyde + H2O + NAD+ → Acetate + 2 H+ + NADH in the cytosol. Aldehyde dehydrogenase (acetaldehyde, NAD) (EC 1.2.1.5), encoded by WP_092844343.1 or WP_092844537.1 or WP_092845553.1 or WP_092849271.1 or WP_092849830.1 or WP_092852076.1 or WP_092852208.1 or WP_092854351.1 or WP_092855704.1 or WP_092856661.1.
- Acetaldehyde + H2O + NADP+ → Acetate + 2 H+ + NADPH in the cytosol. Aldehyde dehydrogenase (acetaldehyde, NADP) (EC 1.2.1.5), encoded by WP_092845553.1 or WP_092854603.1.
- 2-Deoxy-D-ribose 1-phosphate ⇌ 2-Deoxy-D-ribose 5-phosphate in the cytosol. Phosphopentomutase 2 (deoxyribose) (EC 5.4.2.7), encoded by WP_092843524.1.
- D-tartrate → H2O + Oxaloacetate in the cytosol. D(-)-tartrate dehydratase (EC 4.2.1.81), encoded by WP_092849121.1 or WP_092854977.1.
- Formyl-CoA + Oxalate ⇌ Formate + Oxalyl-CoA in the cytosol. Formyl-CoA Transferase (EC 2.8.3.16), encoded by WP_092850858.1 or WP_092852534.1.
- Glycerol 2-phosphate + H2O → Glycerol + Phosphate in the cytosol. Glycerol-2-phosphate phosphatase (EC 3.1.3.19), encoded by WP_092850651.1.
- D-Galactarate → 5-Dehydro-4-deoxy-D-glucarate + H2O in the cytosol. Galactarate dehydratase (EC 4.2.1.42), encoded by WP_092854782.1.
- 5-Dehydro-4-deoxy-D-glucarate → 2-Hydroxy-3-oxopropanoate + Pyruvate in the cytosol. 5-dehydro-4-deoxyglucarate aldolase (EC 4.1.2.20), encoded by WP_092848517.1 or WP_092856380.1.
- Hydroxypyruvate ⇌ 2-Hydroxy-3-oxopropanoate in the cytosol. Hydroxypyruvate isomerase (EC 5.3.1.22), encoded by WP_092855630.1.
- 2-Hydroxy-3-oxopropanoate + H+ + NADH ⇌ (R)-Glycerate + NAD+ in the cytosol. Tartronate semialdehyde reductase (EC 1.1.1.60), encoded by WP_092843926.1 or WP_092848459.1 or WP_092855632.1.
- L-Galactonate + NAD+ → H+ + NADH + D-Tagaturonate in the cytosol. L-galactonate oxidoreductase (EC 1.1.1.), encoded by WP_092851833.1.
- D-Altronate + NAD+ ⇌ H+ + NADH + D-Tagaturonate in the cytosol. Tagaturonate reductase (EC 1.1.1.58), encoded by WP_092851835.1.
- D-Galactonate → 2-Dehydro-3-deoxy-D-galactonate + H2O in the cytosol. Galactonate dehydratase (EC 4.2.1.6), encoded by WP_092846944.1 or WP_092852449.1.
- 2-Dehydro-3-deoxy-D-galactonate + ATP → 2-Dehydro-3-deoxy-D-galactonate 6-phosphate + ADP + H+ in the cytosol. 2-dehydro-3-deoxygalactonokinase (EC 2.7.1.58), encoded by WP_092846946.1.
- H2O + Melibiose → D-Galactose + D-Glucose in the cytosol. A-galactosidase (melibiose) (EC 3.2.1.22), encoded by WP_092845398.1 or WP_092845408.1.
- ATP + D-Galactose ⇌ ADP + Alpha-D-Galactose 1-phosphate + H+ in the cytosol. Galactokinase (EC 2.7.1.6), no gene assigned.
- Alpha-D-Galactose 1-phosphate + UDPglucose ⇌ D-Glucose 1-phosphate + UDPgalactose in the cytosol. UDPglucose--hexose-1-phosphate uridylyltransferase (EC 2.7.7.12), no gene assigned.
- UDPglucose ⇌ UDPgalactose in the cytosol. UDPglucose 4-epimerase (EC 5.1.3.2), encoded by WP_092842937.1 or WP_092844483.1 or WP_092851690.1 or WP_092851731.1 or WP_092852858.1 or WP_092853050.1 or WP_092854571.1.
- D-Glucarate → 5-Dehydro-4-deoxy-D-glucarate + H2O in the cytosol. Glucarate dehydratase (EC 4.2.1.40), encoded by WP_092852085.1.
- D-Glucuronate ⇌ D-Fructuronate in the cytosol. Glucuronate isomerase (D-glucuronate) (EC 5.3.1.12), no gene assigned.
- D-Mannonate + NAD+ ⇌ D-Fructuronate + H+ + NADH in the cytosol. Mannonate oxidoreductase (EC 1.1.1.57), encoded by WP_092852517.1.
- ATP + D-Mannose → ADP + H+ + D-Mannose 6-phosphate in the cytosol. Hexokinase (D-mannose:ATP) (EC 2.7.1.7), encoded by WP_092852499.1.
- D-Mannose 1-phosphate ⇌ D-Mannose 6-phosphate in the cytosol. Phosphomannomutase (EC 5.4.2.8), encoded by WP_092843434.1.
- H+ + Hydroxypyruvate + NADH → (R)-Glycerate + NAD+ in the cytosol. Hydroxypyruvate reductase (NADH) (EC 1.1.1.81), encoded by WP_092843932.1 or WP_092848832.1 or WP_092854611.1 or WP_092855973.1 or WP_092856151.1.
- H+ + Hydroxypyruvate + NADPH → (R)-Glycerate + NADP+ in the cytosol. Hydroxypyruvate reductase (NADPH) (EC 1.1.1.81), encoded by WP_092854611.1 or WP_092855973.1.
- 5-Dehydro-D-gluconate + H+ + NADH ⇌ L-Idonate + NAD+ in the cytosol. L-idonate 5-dehydrogenase (EC 1.1.1.366), encoded by WP_092843934.1.
- 5-Dehydro-D-gluconate + H+ + NADPH → L-Idonate + NADP+ in the cytosol. L-indonate 5-dehydrogenase (NADP) (EC 1.1.1.264), encoded by WP_092843934.1.
- Myo-Inositol + NADP+ ⇌ H+ + NADPH + 2-Inosose in the cytosol. Ketoinositol reductase, encoded by WP_092848140.1 or WP_092854339.1.
- H2O + Lactose → D-Galactose + D-Glucose in the cytosol. B-galactosidase (EC 3.2.1.23), encoded by WP_092844791.1.
- H2O + Lactose → D-Galactose + D-Glucose in the periplasm. B-galactosidase (EC 3.2.1.23), no gene assigned.
- D-Malate + NAD+ → CO2 + NADH + Pyruvate in the cytosol. Malate decarboxylating oxidoreductase (decarboxylating) (EC 1.1.1.83), encoded by WP_092854601.1.
- H2O + Maltoheptaose → D-Glucose + Maltohexaose in the cytosol. Maltodextrin glucosidase (maltoheptaose) (EC 3.2.1.20), encoded by WP_092851287.1.
- H2O + Maltohexaose → D-Glucose + Maltopentaose in the cytosol. Maltodextrin glucosidase (maltohexaose) (EC 3.2.1.20), encoded by WP_092851287.1.
- H2O + Maltopentaose → D-Glucose + Maltotetraose in the cytosol. Maltodextrin glucosidase (maltopentaose) (EC 3.2.1.74), encoded by WP_092851287.1.
- H2O + Maltotetraose → D-Glucose + Maltotriose in the cytosol. Maltodextrin glucosidase (maltotetraose), encoded by WP_092851287.1.
- H2O + Maltotriose → D-Glucose + Maltose in the cytosol. Maltodextrin glucosidase (maltotriose) (EC 3.2.1.20), encoded by WP_092851287.1.
- D-Mannonate → 2-Dehydro-3-deoxy-D-gluconate + H2O in the cytosol. D-mannonate hydrolyase (EC 4.2.1.8), encoded by WP_092846288.1 or WP_092851906.1.
- H2O + 2-Oxopent-4-enoate → 4-Hydroxy-2-oxopentanoate in the cytosol. 2-oxopent-4-enoate hydratase (EC 4.2.1.80), encoded by WP_092844551.1.
- 4-Hydroxy-2-oxopentanoate → Acetaldehyde + Pyruvate in the cytosol. 4-hydroxy-2-oxopentanoate aldolase (EC 4.1.3.39), no gene assigned.
- 2-Phosphoglycolate + H2O → Glycolate + Phosphate in the cytosol. Phosphoglycolate phosphatase (EC 3.1.3.18), encoded by WP_092846932.1 or WP_092854804.1.
- L-Rhamnose ⇌ L-Rhamnulose in the cytosol. L-rhamnose isomerase (EC 5.3.1.14), encoded by WP_092845646.1.
- ATP + L-Rhamnulose → ADP + H+ + L-Rhamnulose 1-phosphate in the cytosol. Rhamnulokinase (EC 2.7.1.5), no gene assigned.
- H2O + Sucrose → D-Fructose + D-Glucose in the cytosol. Sucrose hydrolyzing enzyme (EC 3.2.1.48), encoded by WP_092851287.1.
- H2O + Uridine → D-Ribose + Uracil in the cytosol. Uridine hydrolase (EC 3.2.2.3), encoded by WP_092855111.1 or WP_092855793.1.
- 4-Methyl-2-oxopentanoate + CoA + Ferredoxin (oxidized form 4:2) ⇌ CO2 + H+ + Isovaleryl-CoA + Ferredoxin (reduced form 4:2) in the cytosol. 4-methyl-2-oxopentaoate dehydrogenase (ferredoxin), no gene assigned.
- D-Xylose ⇌ D-Xylulose in the cytosol. Xylose isomerase (EC 5.3.1.5), encoded by WP_092850348.1.
- ATP + D-Xylulose → ADP + H+ + D-Xylulose 5-phosphate in the cytosol. Xylulokinase (EC 2.7.1.17), encoded by WP_092850355.1 or WP_092851851.1.
- Gamma-glutamyl-gamma-butyraldehyde + H2O + NADP+ ⇌ Gamma-glutamyl-gamma aminobutyric acid + 2 H+ + NADPH in the cytosol. Gamma-glutamyl-gamma aminobutyric acid dehydrogenase (EC 1.2.1.-), encoded by WP_092844537.1 or WP_092849271.1 or WP_092852208.1.
- Gamma-glutamyl-gamma aminobutyric acid + H2O → 4-Aminobutanoate + L-Glutamate in the cytosol. Gamma-glutamyl-gamma-aminobutyric acid hydrolase (EC 3.5.1.94), encoded by WP_092850192.1.
- ATP + L-Glutamate + Putrescine → ADP + Gamma-glutamyl-putrescine + H+ + Phosphate in the cytosol. Gamma glutamyl putrescine synthase (EC 6.3.1.11), encoded by WP_092846002.1.
- Gamma-glutamyl-putrescine + H2O + O2 → Gamma-glutamyl-gamma-butyraldehyde + Hydrogen peroxide + Ammonium in the cytosol. Gamma glutamyl putrescine oxidase, encoded by WP_092851275.1.

Genes: WP_092855973.1, WP_092844551.1, WP_092843930.1, WP_092850809.1, WP_092846745.1, WP_092846460.1, WP_092847354.1, WP_092846711.1, WP_092855793.1, WP_092848040.1, WP_092849821.1, WP_092850870.1, WP_092851961.1, WP_092854925.1, WP_092844577.1, WP_092852208.1, WP_092854547.1, WP_092844343.1, WP_092844537.1, WP_092845553.1, WP_092849271.1, WP_092849830.1, WP_092852076.1, WP_092854351.1, WP_092855704.1, WP_092856661.1, WP_092854603.1, WP_092854446.1, WP_092843223.1, WP_092854782.1, WP_092848180.1, WP_092843169.1, WP_092844093.1, WP_092845514.1, WP_092847775.1, WP_092852009.1, WP_092855789.1, WP_092855111.1, WP_092846946.1, WP_092853474.1, WP_092846944.1, WP_092843974.1, WP_092847043.1, WP_092844553.1, WP_092856380.1, WP_092844714.1, WP_092843535.1, WP_092849121.1, WP_092854977.1, WP_092850858.1, WP_092852534.1, WP_092850651.1, WP_092849667.1, WP_092850844.1, WP_092846753.1, WP_092851833.1, WP_092852449.1, WP_092845398.1, WP_092845408.1, WP_092850192.1, WP_092851275.1, WP_092846002.1, WP_092848517.1, WP_092852085.1, WP_092843966.1, WP_092854404.1, WP_092843928.1, WP_092851184.1, WP_092852499.1, WP_092843057.1, WP_092856156.1, WP_092855630.1, WP_092843932.1, WP_092848832.1, WP_092854611.1, WP_092856151.1, WP_092843934.1, WP_092848140.1, WP_092854339.1, WP_092844791.1, WP_092854601.1, WP_092851695.1, WP_092852517.1, WP_092856485.1, WP_092849438.1, WP_092851287.1, WP_092844832.1, WP_092846071.1, WP_092846288.1, WP_092851906.1, WP_092843981.1, WP_092843976.1, WP_092844008.1, WP_092843978.1, WP_092851659.1, WP_092846932.1, WP_092854804.1, WP_092843434.1, WP_092845998.1, WP_092852518.1, WP_092843248.1, WP_092852807.1, WP_092855731.1, WP_092843524.1, WP_092850118.1, WP_092843130.1, WP_092847262.1, WP_092845646.1, WP_092845644.1, WP_092851835.1, WP_092843250.1, WP_092843926.1, WP_092848459.1, WP_092855632.1, WP_092842937.1, WP_092844483.1, WP_092851690.1, WP_092851731.1, WP_092852858.1, WP_092853050.1, WP_092854571.1, WP_092850348.1, WP_092850355.1, WP_092851851.1